L-histidine biosynthesis in Blastobotrys ciferrii

Class: Amino-acid biosynthesis. Proteins placed by automatic annotation (unreviewed entries).

Sub-pathway: L-histidine from 5-phospho-alpha-D-ribose 1-diphosphate
Step 1 of 9: ATP phosphoribosyltransferase (EC 2.4.2.17). Genes: TRICI_000079 (A0A642VEE8)
  1-(5-phospho-beta-D-ribosyl)-ATP + diphosphate = 5-phospho-alpha-D-ribose 1-diphosphate + ATP [RHEA:18473]
Step 3 of 9: phosphoribosyl-AMP cyclohydrolase (EC 3.5.4.19); phosphoribosyl-ATP diphosphatase (EC 3.6.1.31); histidinol dehydrogenase (EC 1.1.1.23). Genes: TRICI_004991 (A0A642UXR4)
  1-(5-phospho-beta-D-ribosyl)-5'-AMP + H2O = 1-(5-phospho-beta-D-ribosyl)-5-[(5-phospho-beta-D-ribosylamino)methylideneamino]imidazole-4-carboxamide [RHEA:20049]
  1-(5-phospho-beta-D-ribosyl)-ATP + H2O = 1-(5-phospho-beta-D-ribosyl)-5'-AMP + diphosphate + H(+) [RHEA:22828]
  L-histidinol + 2 NAD(+) + H2O = L-histidine + 2 NADH + 3 H(+) [RHEA:20641]
Step 4 of 9: 1-(5-phosphoribosyl)-5-[(5-phosphoribosylamino)methylideneamino]imidazole-4-carboxamide isomerase (EC 5.3.1.16). Genes: TRICI_006551 (A0A642UGK0)
  1-(5-phospho-beta-D-ribosyl)-5-[(5-phospho-beta-D-ribosylamino)methylideneamino]imidazole-4-carboxamide = 5-[(5-phospho-1-deoxy-D-ribulos-1-ylimino)methylamino]-1-(5-phospho-beta-D-ribosyl)imidazole-4-carboxamide [RHEA:15469]
Step 5 of 9: imidazole glycerol-phosphate synthase (EC 4.3.2.10); glutaminase (EC 3.5.1.2). Genes: TRICI_003709 (A0A642V2F8)
  5-[(5-phospho-1-deoxy-D-ribulos-1-ylimino)methylamino]-1-(5-phospho-beta-D-ribosyl)imidazole-4-carboxamide + L-glutamine = D-erythro-1-(imidazol-4-yl)glycerol 3-phosphate + 5-amino-1-(5-phospho-beta-D-ribosyl)imidazole-4-carboxamide + L-glutamate + H(+) [RHEA:24793]
  L-glutamine + H2O = L-glutamate + NH4(+) [RHEA:15889]
Step 6 of 9: imidazoleglycerol-phosphate dehydratase (EC 4.2.1.19). Genes: TRICI_002750 (A0A642V5W9)
  D-erythro-1-(imidazol-4-yl)glycerol 3-phosphate = 3-(imidazol-4-yl)-2-oxopropyl phosphate + H2O [RHEA:11040]
Step 8 of 9: histidinol-phosphatase (EC 3.1.3.15). Genes: TRICI_004785 (A0A642V0S1)
  L-histidinol phosphate + H2O = L-histidinol + phosphate [RHEA:14465]
